Organism: Venturia nashicola. Proteins placed by automatic annotation (unreviewed entries).

Member: ribonucleoside-diphosphate reductase (EC 1.17.4.1). Genes: E6O75_ATG01739 (A0A4Z1NEK8)
  a 2'-deoxyribonucleoside 5'-diphosphate + [thioredoxin]-disulfide + H2O = a ribonucleoside 5'-diphosphate + [thioredoxin]-dithiol [RHEA:23252]

Pathway: DNA replication (genetic information processing) in Venturia nashicola.
